EMBL GEMs Pyrinomonas methylaliphatogenes type strain K22: Cell Envelope Biosynthesis
Organism: Pyrinomonas methylaliphatogenes type strain K22
109 reactions and 49 genes.
The model file names no subsystems; reactions are grouped by the subsystem or pathway that their identifiers have in BiGG, VMH, KEGG or MetaCyc, so a group may be only a fragment of its pathway.

- Acetoacetyl-ACP + H+ + NADPH <=> (3R)-3-Hydroxyacyl-[acyl-carrier protein] + NADP+ in the cytosol. 3-oxoacyl-[acyl-carrier-protein] reductase (n-C4:0) (EC 1.1.1.100), encoded by WP_041973450.1 or WP_041977673.1 or WP_041978077.1 or WP_041978376.1 or WP_060635484.1.
- (3R)-3-Hydroxyacyl-[acyl-carrier protein] => But-2-enoyl-[acyl-carrier protein] + H2O in the cytosol. 3-hydroxyacyl-[acyl-carrier-protein] dehydratase (n-C4:0) (EC 4.2.1.58), encoded by WP_041977544.1 or WP_083437480.1.
- But-2-enoyl-[acyl-carrier protein] + H+ + NADH => Butyryl-ACP (n-C4:0ACP) + NAD+ in the cytosol. Enoyl-[acyl-carrier-protein] reductase (NADH) (n-C4:0) (EC 2.3.1.-), encoded by WP_041973280.1.
- Butyryl-ACP (n-C4:0ACP) + H+ + Malonyl-[acyl-carrier protein] => 3-Oxohexanoyl-[acyl-carrier protein] + Acyl carrier protein + CO2 in the cytosol. 3-oxoacyl-[acyl-carrier-protein] synthase (n-C6:0) (EC 2.3.1.86), encoded by WP_041973154.1 or WP_041976954.1 or WP_041977312.1 or WP_041979337.1.
- 3-Oxohexanoyl-[acyl-carrier protein] + H+ + NADPH <=> (R)-3-Hydroxyhexanoyl-[acyl-carrier protein] + NADP+ in the cytosol. 3-oxoacyl-[acyl-carrier-protein] reductase (n-C6:0) (EC 2.3.1.86), encoded by WP_041973450.1 or WP_041977673.1 or WP_041978077.1 or WP_041978376.1 or WP_060635484.1.
- (R)-3-Hydroxyhexanoyl-[acyl-carrier protein] => H2O + Trans-Hex-2-enoyl-[acyl-carrier protein] in the cytosol. 3-hydroxyacyl-[acyl-carrier-protein] dehydratase (n-C6:0) (EC 4.2.1.59), encoded by WP_041977544.1 or WP_083437480.1.
- H+ + NADH + Trans-Hex-2-enoyl-[acyl-carrier protein] => Hexanoyl-ACP (n-C6:0ACP) + NAD+ in the cytosol. Enoyl-[acyl-carrier-protein] reductase (NADH) (n-C6:0) (EC 2.3.1.-), encoded by WP_041973280.1.
- H+ + Hexanoyl-ACP (n-C6:0ACP) + Malonyl-[acyl-carrier protein] => 3-Oxooctanoyl-[acyl-carrier protein] + Acyl carrier protein + CO2 in the cytosol. 3-oxoacyl-[acyl-carrier-protein] synthase (n-C8:0) (EC 2.3.1.86), encoded by WP_041973154.1 or WP_041976954.1 or WP_041977312.1 or WP_041979337.1.
- 3-Oxooctanoyl-[acyl-carrier protein] + H+ + NADPH <=> (R)-3-Hydroxyoctanoyl-[acyl-carrier protein] + NADP+ in the cytosol. 3-oxoacyl-[acyl-carrier-protein] reductase (n-C8:0) (EC 2.3.1.86), encoded by WP_041973450.1 or WP_041977673.1 or WP_041978077.1 or WP_041978376.1 or WP_060635484.1.
- (R)-3-Hydroxyoctanoyl-[acyl-carrier protein] => H2O + Trans-Oct-2-enoyl-[acyl-carrier protein] in the cytosol. 3-hydroxyacyl-[acyl-carrier-protein] dehydratase (n-C8:0) (EC 4.2.1.59), encoded by WP_041977544.1 or WP_083437480.1.
- H+ + NADH + Trans-Oct-2-enoyl-[acyl-carrier protein] => NAD+ + Octanoyl-ACP (n-C8:0ACP) in the cytosol. Enoyl-[acyl-carrier-protein] reductase (NADH) (n-C8:0) (EC 2.3.1.-), encoded by WP_041973280.1.
- H+ + Malonyl-[acyl-carrier protein] + Octanoyl-ACP (n-C8:0ACP) => 3-Oxodecanoyl-[acyl-carrier protein] + Acyl carrier protein + CO2 in the cytosol. 3-oxoacyl-[acyl-carrier-protein] synthase (n-C10:0) (EC 2.3.1.86), encoded by WP_041973154.1 or WP_041976954.1 or WP_041977312.1 or WP_041979337.1.
- 3-Oxodecanoyl-[acyl-carrier protein] + H+ + NADPH <=> (R)-3-Hydroxydecanoyl-[acyl-carrier protein] + NADP+ in the cytosol. 3-oxoacyl-[acyl-carrier-protein] reductase (n-C10:0) (EC 2.3.1.86), encoded by WP_041973450.1 or WP_041977673.1 or WP_041978077.1 or WP_041978376.1 or WP_060635484.1.
- (R)-3-Hydroxydecanoyl-[acyl-carrier protein] => H2O + Trans-Dec-2-enoyl-[acyl-carrier protein] in the cytosol. 3-hydroxyacyl-[acyl-carrier-protein] dehydratase (n-C10:0) (EC 4.2.1.59), encoded by WP_041977544.1 or WP_083437480.1.
- H+ + NADH + Trans-Dec-2-enoyl-[acyl-carrier protein] => Decanoyl-ACP (n-C10:0ACP) + NAD+ in the cytosol. Enoyl-[acyl-carrier-protein] reductase (NADH) (n-C10:0) (EC 2.3.1.-), encoded by WP_041973280.1.
- Decanoyl-ACP (n-C10:0ACP) + H+ + Malonyl-[acyl-carrier protein] => 3-Oxododecanoyl-[acyl-carrier protein] + Acyl carrier protein + CO2 in the cytosol. 3-oxoacyl-[acyl-carrier-protein] synthase (n-C12:0) (EC 2.3.1.86), encoded by WP_041973154.1 or WP_041976954.1 or WP_041977312.1 or WP_041979337.1.
- 3-Oxododecanoyl-[acyl-carrier protein] + H+ + NADPH <=> (R)-3-Hydroxydodecanoyl-[acyl-carrier protein] + NADP+ in the cytosol. 3-oxoacyl-[acyl-carrier-protein] reductase (n-C12:0) (EC 2.3.1.86), encoded by WP_041973450.1 or WP_041977673.1 or WP_041978077.1 or WP_041978376.1 or WP_060635484.1.
- (R)-3-Hydroxydodecanoyl-[acyl-carrier protein] => H2O + Trans-Dodec-2-enoyl-[acyl-carrier protein] in the cytosol. 3-hydroxyacyl-[acyl-carrier-protein] dehydratase (n-C12:0) (EC 4.2.1.59), encoded by WP_041977544.1 or WP_083437480.1.
- H+ + NADH + Trans-Dodec-2-enoyl-[acyl-carrier protein] => Dodecanoyl-ACP (n-C12:0ACP) + NAD+ in the cytosol. Enoyl-[acyl-carrier-protein] reductase (NADH) (n-C12:0) (EC 2.3.1.-), encoded by WP_041973280.1.
- Dodecanoyl-ACP (n-C12:0ACP) + H+ + Malonyl-[acyl-carrier protein] => 3-Oxotetradecanoyl-[acyl-carrier protein] + Acyl carrier protein + CO2 in the cytosol. 3-oxoacyl-[acyl-carrier-protein] synthase (n-C14:0) (EC 2.3.1.86), encoded by WP_041973154.1 or WP_041976954.1 or WP_041977312.1 or WP_041979337.1.
- 3-Oxotetradecanoyl-[acyl-carrier protein] + H+ + NADPH <=> (R)-3-Hydroxytetradecanoyl-[acyl-carrier protein] + NADP+ in the cytosol. 3-oxoacyl-[acyl-carrier-protein] reductase (n-C14:0) (EC 2.3.1.86), encoded by WP_041973450.1 or WP_041977673.1 or WP_041978077.1 or WP_041978376.1 or WP_060635484.1.
- (R)-3-Hydroxytetradecanoyl-[acyl-carrier protein] => H2O + Trans-Tetradec-2-enoyl-[acyl-carrier protein] in the cytosol. 3-hydroxyacyl-[acyl-carrier-protein] dehydratase (n-C14:0) (EC 4.2.1.59), encoded by WP_041977544.1 or WP_083437480.1.
- H+ + NADH + Trans-Tetradec-2-enoyl-[acyl-carrier protein] => Myristoyl-ACP (n-C14:0ACP) + NAD+ in the cytosol. Enoyl-[acyl-carrier-protein] reductase (NADH) (n-C14:0) (EC 2.3.1.-), encoded by WP_041973280.1.
- H+ + Malonyl-[acyl-carrier protein] + Myristoyl-ACP (n-C14:0ACP) => 3-Oxohexadecanoyl-[acyl-carrier protein] + Acyl carrier protein + CO2 in the cytosol. 3-oxoacyl-[acyl-carrier-protein] synthase (n-C16:0) (EC 2.3.1.86), encoded by WP_041973154.1 or WP_041976954.1 or WP_041977312.1 or WP_041979337.1.
- 3-Oxohexadecanoyl-[acyl-carrier protein] + H+ + NADPH <=> R-3-hydroxypalmitoyl-[acyl-carrier protein] + NADP+ in the cytosol. 3-oxoacyl-[acyl-carrier-protein] reductase (n-C16:0) (EC 2.3.1.86), encoded by WP_041973450.1 or WP_041977673.1 or WP_041978077.1 or WP_041978376.1 or WP_060635484.1.
- R-3-hydroxypalmitoyl-[acyl-carrier protein] => H2O + Trans-Hexadec-2-enoyl-[acyl-carrier protein] in the cytosol. 3-hydroxyacyl-[acyl-carrier-protein] dehydratase (n-C16:0) (EC 4.2.1.59), encoded by WP_041977544.1 or WP_083437480.1.
- H+ + NADH + Trans-Hexadec-2-enoyl-[acyl-carrier protein] => NAD+ + Palmitoyl-ACP (n-C16:0ACP) in the cytosol. Enoyl-[acyl-carrier-protein] reductase (NADH) (n-C16:0) (EC 1.3.1.9), encoded by WP_041973280.1.
- H+ + Malonyl-[acyl-carrier protein] + Palmitoyl-ACP (n-C16:0ACP) => 3-Oxooctadecanoyl-[acyl-carrier protein] + Acyl carrier protein + CO2 in the cytosol. 3-oxoacyl-[acyl-carrier-protein] synthase (n-C18:0) (EC 2.3.1.41), encoded by WP_041973154.1 or WP_041976954.1 or WP_041977312.1 or WP_041979337.1.
- 3-Oxooctadecanoyl-[acyl-carrier protein] + H+ + NADPH <=> (R)-3-Hydroxyoctadecanoyl-[acyl-carrier protein] + NADP+ in the cytosol. 3-oxoacyl-[acyl-carrier-protein] reductase (n-C18:0) (EC 1.1.1.100), encoded by WP_041973450.1 or WP_041977673.1 or WP_041978077.1 or WP_041978376.1 or WP_060635484.1.
- (R)-3-Hydroxyoctadecanoyl-[acyl-carrier protein] => H2O + Trans-octadec-2-enoyl-[acyl-carrier protein] in the cytosol. 3-hydroxyacyl-[acyl-carrier-protein] dehydratase (n-C18:0) (EC 4.2.1.61), encoded by WP_041977544.1 or WP_083437480.1.
- H+ + NADH + Trans-octadec-2-enoyl-[acyl-carrier protein] => NAD+ + Octadecanoyl-ACP (n-C18:0ACP) in the cytosol. Enoyl-[acyl-carrier-protein] reductase (NADH) (n-C18:0) (EC 1.3.1.9), encoded by WP_041973280.1.
- H+ + NADPH + Trans-octadec-2-enoyl-[acyl-carrier protein] => NADP+ + Octadecanoyl-ACP (n-C18:0ACP) in the cytosol. Enoyl-[acyl-carrier-protein] reductase (NADPH) (n-C18:0) (EC 1.3.1.10), encoded by WP_041973280.1.
- Acyl carrier protein + ATP + Tetradecanoate (n-C14:0) => AMP + Myristoyl-ACP (n-C14:0ACP) + Diphosphate in the cytosol. Acyl-[acyl-carrier-protein] synthetase (n-C14:0) (EC 6.2.1.20), encoded by WP_041977111.1.
- Acyl carrier protein + ATP + Tetradecenoate (n-C14:1) => AMP + Diphosphate + Cis-tetradec-7-enoyl-[acyl-carrier protein] (n-C14:1) in the cytosol. Acyl-[acyl-carrier-protein] synthetase  (n-C14:1) (EC 6.2.1.20), encoded by WP_041977111.1.
- H+ + Malonyl-[acyl-carrier protein] + Cis-tetradec-7-enoyl-[acyl-carrier protein] (n-C14:1) => 3-oxo-cis-palm-9-eoyl-[acyl-carrier protein] + Acyl carrier protein + CO2 in the cytosol. 3-oxoacyl-[acyl-carrier-protein] synthase (n-C16:1) (EC 2.3.1.41), encoded by WP_041973154.1 or WP_041976954.1 or WP_041977312.1.
- 3-oxo-cis-palm-9-eoyl-[acyl-carrier protein] + H+ + NADPH => (R)-3-hydroxy-cis-palm-9-eoyl-[acyl-carrier protein] + NADP+ in the cytosol. 3-oxoacyl-[acyl-carrier-protein] reductase (n-C16:1) (EC 1.1.1.100), encoded by WP_041973450.1 or WP_041977673.1 or WP_041978077.1 or WP_041978376.1 or WP_060635484.1.
- (R)-3-hydroxy-cis-palm-9-eoyl-[acyl-carrier protein] => H2O + Trans-3-cis-9-palmitoleoyl-[acyl-carrier protein] in the cytosol. 3-hydroxyacyl-[acyl-carrier-protein] dehydratase (n-C16:1) (EC 4.2.1.61), encoded by WP_041977544.1 or WP_083437480.1.
- H+ + NADH + Trans-3-cis-9-palmitoleoyl-[acyl-carrier protein] => Cis-hexadec-9-enoyl-[acyl-carrier protein] (n-C16:1) + NAD+ in the cytosol. Enoyl-[acyl-carrier-protein] reductase (NADH) (n-C16:1) (EC 1.3.1.9), encoded by WP_041973280.1.
- H+ + Cis-hexadec-9-enoyl-[acyl-carrier protein] (n-C16:1) + Malonyl-[acyl-carrier protein] => 3-oxo-cis-vacc-11-enoyl-[acyl-carrier protein] + Acyl carrier protein + CO2 in the cytosol. 3-oxoacyl-[acyl-carrier-protein] synthase (n-C18:1) (EC 2.3.1.179), encoded by WP_041973154.1 or WP_041976954.1 or WP_041977312.1 or WP_041979337.1.
- 3-oxo-cis-vacc-11-enoyl-[acyl-carrier protein] + H+ + NADPH => (R)-3-hydroxy-cis-vacc-11-enoyl-[acyl-carrier protein] + NADP+ in the cytosol. 3-oxoacyl-[acyl-carrier-protein] reductase (n-C18:1) (EC 1.1.1.100), encoded by WP_041973450.1 or WP_041977673.1 or WP_041978077.1 or WP_041978376.1 or WP_060635484.1.
- (R)-3-hydroxy-cis-vacc-11-enoyl-[acyl-carrier protein] => H2O + Trans-3-cis-11-vacceoyl-[acyl-carrier protein] in the cytosol. 3-hydroxyacyl-[acyl-carrier-protein] dehydratase (n-C18:1) (EC 4.2.1.61), encoded by WP_041977544.1 or WP_083437480.1.
- H+ + NADH + Trans-3-cis-11-vacceoyl-[acyl-carrier protein] => NAD+ + Cis-octadec-11-enoyl-[acyl-carrier protein] (n-C18:1) in the cytosol. Enoyl-[acyl-carrier-protein] reductase (NADH) (n-C18:1) (EC 1.3.1.9), encoded by WP_041973280.1.
- H+ + NADPH + Trans-3-cis-11-vacceoyl-[acyl-carrier protein] => NADP+ + Cis-octadec-11-enoyl-[acyl-carrier protein] (n-C18:1) in the cytosol. Enoyl-[acyl-carrier-protein] reductase (NADPH) (n-C18:1) (EC 1.3.1.10), encoded by WP_041973280.1.
- Acyl carrier protein + ATP + Hexadecanoate (n-C16:0) => AMP + Palmitoyl-ACP (n-C16:0ACP) + Diphosphate in the cytosol. Acyl-[acyl-carrier-protein] synthetase  (n-C16:0) (EC 6.2.1.20), encoded by WP_041977111.1.
- Acyl carrier protein + ATP + Hexadecenoate (n-C16:1) => AMP + Cis-hexadec-9-enoyl-[acyl-carrier protein] (n-C16:1) + Diphosphate in the cytosol. Acyl-[acyl-carrier-protein] synthetase  (n-C16:1), encoded by WP_041977111.1.
- Acyl carrier protein + ATP + Octadecenoate (n-C18:1) => AMP + Cis-octadec-11-enoyl-[acyl-carrier protein] (n-C18:1) + Diphosphate in the cytosol. Acyl-[acyl-carrier-protein] synthetase  (n-C18:1), encoded by WP_041977111.1.
- Acyl carrier protein + ATP + Octadecanoate (n-C18:0) => AMP + Octadecanoyl-ACP (n-C18:0ACP) + Diphosphate in the cytosol. Acyl-[acyl-carrier-protein] synthetase  (n-C18:0) (EC 6.2.1.20), encoded by WP_041977111.1.
- Acyl carrier protein + ATP + Dodecanoate (n-C12:0) => AMP + Dodecanoyl-ACP (n-C12:0ACP) + Diphosphate in the cytosol. Acyl-[acyl-carrier-protein] synthetase  (n-C12:0) (EC 6.2.1.), encoded by WP_041977111.1.
- Acyl carrier protein + ATP + Decanoate (n-C10:0) => AMP + Decanoyl-ACP (n-C10:0ACP) + Diphosphate in the cytosol. Acyl-[acyl-carrier-protein] synthetase  (n-C10:0) (EC 6.2.1.20), encoded by WP_041977111.1.
- Acyl carrier protein + ATP + Octanoate (n-C8:0) => AMP + Octanoyl-ACP (n-C8:0ACP) + Diphosphate in the cytosol. Acyl-[acyl-carrier-protein] synthetase  (n-C8:0) (EC 6.2.1.), encoded by WP_041977111.1.
- H+ + NADPH + Trans-3-cis-9-palmitoleoyl-[acyl-carrier protein] => Cis-hexadec-9-enoyl-[acyl-carrier protein] (n-C16:1) + NADP+ in the cytosol. Enoyl-[acyl-carrier-protein] reductase (NADPH) (n-C16:1) (EC 1.3.1.10), encoded by WP_041973280.1.
- H+ + NADPH + Trans-Hexadec-2-enoyl-[acyl-carrier protein] => NADP+ + Palmitoyl-ACP (n-C16:0ACP) in the cytosol. Enoyl-[acyl-carrier-protein] reductase (NADPH) (n-C16:0) (EC 1.3.1.10), encoded by WP_041973280.1.
- H+ + NADPH + Trans-Tetradec-2-enoyl-[acyl-carrier protein] => Myristoyl-ACP (n-C14:0ACP) + NADP+ in the cytosol. Enoyl-[acyl-carrier-protein] reductase (NADPH) (n-C14:0) (EC 2.3.1.86), encoded by WP_041973280.1.
- H+ + NADPH + Trans-Dodec-2-enoyl-[acyl-carrier protein] => Dodecanoyl-ACP (n-C12:0ACP) + NADP+ in the cytosol. Enoyl-[acyl-carrier-protein] reductase (NADPH) (n-C12:0) (EC 2.3.1.86), encoded by WP_041973280.1.
- H+ + NADPH + Trans-Dec-2-enoyl-[acyl-carrier protein] => Decanoyl-ACP (n-C10:0ACP) + NADP+ in the cytosol. Enoyl-[acyl-carrier-protein] reductase (NADPH) (n-C10:0) (EC 2.3.1.86), encoded by WP_041973280.1.
- Trans-Dec-2-enoyl-[acyl-carrier protein] <=> Cis-dec-3-enoyl-[acyl-carrier protein] (n-C10:1) in the cytosol. Trans-2-decenoyl-ACP isomerase, encoded by WP_041977544.1.
- Cis-dec-3-enoyl-[acyl-carrier protein] (n-C10:1) + H+ + Malonyl-[acyl-carrier protein] => 3-oxo-cis-dodec-5-enoyl-[acyl-carrier protein] + Acyl carrier protein + CO2 in the cytosol. 3-oxoacyl-[acyl-carrier-protein] synthase (n-C12:1) (EC 2.3.1.41), encoded by WP_041973154.1 or WP_041976954.1 or WP_041977312.1.
- 3-oxo-cis-dodec-5-enoyl-[acyl-carrier protein] + H+ + NADPH => (R)-3-hydroxy-cis-dodec-5-enoyl-[acyl-carrier protein] + NADP+ in the cytosol. 3-oxoacyl-[acyl-carrier-protein] reductase (n-C12:1) (EC 1.1.1.100), encoded by WP_041973450.1 or WP_041977673.1 or WP_041978077.1 or WP_041978376.1 or WP_060635484.1.
- (R)-3-hydroxy-cis-dodec-5-enoyl-[acyl-carrier protein] => H2O + Trans-3-cis-5-dodecenoyl-[acyl-carrier protein] in the cytosol. 3-hydroxyacyl-[acyl-carrier-protein] dehydratase (n-C12:1) (EC 4.2.1.61), encoded by WP_041977544.1 or WP_083437480.1.
- H+ + NADH + Trans-3-cis-5-dodecenoyl-[acyl-carrier protein] => Cis-dodec-5-enoyl-[acyl-carrier protein] (n-C12:1) + NAD+ in the cytosol. Enoyl-[acyl-carrier-protein] reductase (NADH) (n-C12:1) (EC 1.3.1.9), encoded by WP_041973280.1.
- Cis-dodec-5-enoyl-[acyl-carrier protein] (n-C12:1) + H+ + Malonyl-[acyl-carrier protein] => 3-oxo-cis-myristol-7-eoyl-[acyl-carrier protein] + Acyl carrier protein + CO2 in the cytosol. 3-oxoacyl-[acyl-carrier-protein] synthase (n-C14:1) (EC 2.3.1.41), encoded by WP_041973154.1 or WP_041976954.1 or WP_041977312.1.
- 3-oxo-cis-myristol-7-eoyl-[acyl-carrier protein] + H+ + NADPH => (R)-3-hydroxy-cis-myristol-7-eoyl-[acyl-carrier protein] + NADP+ in the cytosol. 3-oxoacyl-[acyl-carrier-protein] reductase (n-C14:1) (EC 1.1.1.100), encoded by WP_041973450.1 or WP_041977673.1 or WP_041978077.1 or WP_041978376.1 or WP_060635484.1.
- (R)-3-hydroxy-cis-myristol-7-eoyl-[acyl-carrier protein] => H2O + Trans-3-cis-7-myristoleoyl-[acyl-carrier protein] in the cytosol. 3-hydroxyacyl-[acyl-carrier-protein] dehydratase (n-C14:1) (EC 4.2.1.61), encoded by WP_041977544.1 or WP_083437480.1.
- H+ + NADH + Trans-3-cis-7-myristoleoyl-[acyl-carrier protein] => NAD+ + Cis-tetradec-7-enoyl-[acyl-carrier protein] (n-C14:1) in the cytosol. Enoyl-[acyl-carrier-protein] reductase (NADH) (n-C14:1) (EC 1.3.1.9), encoded by WP_041973280.1.
- H+ + NADPH + Trans-3-cis-7-myristoleoyl-[acyl-carrier protein] => NADP+ + Cis-tetradec-7-enoyl-[acyl-carrier protein] (n-C14:1) in the cytosol. Enoyl-[acyl-carrier-protein] reductase (NADPH) (n-C14:1) (EC 1.3.1.10), encoded by WP_041973280.1.
- H+ + NADPH + Trans-3-cis-5-dodecenoyl-[acyl-carrier protein] => Cis-dodec-5-enoyl-[acyl-carrier protein] (n-C12:1) + NADP+ in the cytosol. Enoyl-[acyl-carrier-protein] reductase (NADPH) (n-C12:1) (EC 1.3.1.10), encoded by WP_041973280.1.
- H+ + NADPH + Trans-Oct-2-enoyl-[acyl-carrier protein] => NADP+ + Octanoyl-ACP (n-C8:0ACP) in the cytosol. Enoyl-[acyl-carrier-protein] reductase (NADPH) (n-C8:0) (EC 2.3.1.86), encoded by WP_041973280.1.
- H+ + NADPH + Trans-Hex-2-enoyl-[acyl-carrier protein] => Hexanoyl-ACP (n-C6:0ACP) + NADP+ in the cytosol. Enoyl-[acyl-carrier-protein] reductase (NADPH) (n-C6:0) (EC 2.3.1.86), encoded by WP_041973280.1.
- But-2-enoyl-[acyl-carrier protein] + H+ + NADPH => Butyryl-ACP (n-C4:0ACP) + NADP+ in the cytosol. Enoyl-[acyl-carrier-protein] reductase (NADPH) (n-C4:0) (EC 2.3.1.86), encoded by WP_041973280.1.
- 2 D-Alanine + ATP <=> ADP + D-Alanyl-D-alanine + H+ + Phosphate in the cytosol. D-alanine-D-alanine ligase (reversible) (EC 6.3.2.4), encoded by WP_041973886.1 or WP_041975328.1 or WP_041978676.1.
- D-Alanyl-D-alanine + ATP + UDP-N-acetylmuramoyl-L-alanyl-D-gamma-glutamyl-meso-2,6-diaminopimelate => ADP + H+ + Phosphate + UDP-N-acetylmuramoyl-L-alanyl-D-glutamyl-meso-2,6-diaminopimeloyl-D-alanyl-D-alanine in the cytosol. UDP-N-acetylmuramoyl-L-alanyl-D-glutamyl-meso-2,6-diaminopimeloyl-D-alanyl-D-alanine synthetase (EC 6.3.2.10), encoded by WP_060635764.1.
- Undecaprenyl phosphate + UDP-N-acetylmuramoyl-L-alanyl-D-glutamyl-meso-2,6-diaminopimeloyl-D-alanyl-D-alanine => Undecaprenyl-diphospho-N-acetylmuramoyl-L-alanyl-D-glutamyl-meso-2,6-diaminopimeloyl-D-alanyl-D-alanine + UMP in the cytosol. Phospho-N-acetylmuramoyl-pentapeptide-transferase (meso-2,6-diaminopimelate) (EC 2.7.8.13), encoded by WP_041978670.1.
- UDP-N-acetyl-D-glucosamine + Undecaprenyl-diphospho-N-acetylmuramoyl-L-alanyl-D-glutamyl-meso-2,6-diaminopimeloyl-D-alanyl-D-alanine => H+ + Undecaprenyl-diphospho-N-acetylmuramoyl-(N-acetylglucosamine)-L-ala-D-glu-meso-2,6-diaminopimeloyl-D-ala-D-ala + UDP in the cytosol. UDP-N-acetylglucosamine-N-acetylmuramyl-(pentapeptide)pyrophosphoryl-undecaprenol N-acetylglucosamine transferase (EC 2.4.1.227), encoded by WP_041973146.1 or WP_083437913.1.
- Decanoyl-CoA (n-C10:0CoA) + H2O => CoA + Decanoate (n-C10:0) + H+ in the cytosol. Fatty-acid-CoA thioesterase (decanoate) (EC 3.1.2.2), no gene assigned.
- H2O + Tetradecanoyl-CoA (n-C14:0CoA) => CoA + H+ + Tetradecanoate (n-C14:0) in the cytosol. Fatty-acid-CoA thioesterase (tetradecanoate) (EC 3.1.2.2), encoded by WP_041976389.1.
- H2O + Palmitoyl-CoA (n-C16:0CoA) => CoA + H+ + Hexadecanoate (n-C16:0) in the cytosol. Fatty-acid-CoA thioesterase (hexadecanoate) (EC 3.1.2.22), encoded by WP_041976389.1.
- H2O + Octanoyl-CoA (n-C8:0CoA) => CoA + H+ + Octanoate (n-C8:0) in the cytosol. Fatty-acid-CoA thioesterase (octanoate), no gene assigned.
- ATP [cytosol] + CoA [cytosol] + H+ [periplasm] + Tetradecenoate (n-C14:1) [periplasm] => AMP [cytosol] + H+ [cytosol] + Diphosphate [cytosol] + Tetradecenoyl-CoA (n-C14:1CoA) [cytosol]. Fatty-acid-CoA ligase (tetradecenoate transport via vectoral Co-A coupling), no gene assigned.
- ATP [cytosol] + CoA [cytosol] + H+ [periplasm] + Hexadecenoate (n-C16:1) [periplasm] => AMP [cytosol] + H+ [cytosol] + Hexadecenoyl-CoA (n-C16:1CoA) [cytosol] + Diphosphate [cytosol]. Fatty-acid-CoA ligase (hexadecenoate transport via vectoral Co-A coupling), no gene assigned.
- H2O + Hexadecenoyl-CoA (n-C16:1CoA) => CoA + H+ + Hexadecenoate (n-C16:1) in the cytosol. Fatty-acid-CoA thioesterase (hexadecenoate), encoded by WP_041976389.1.
- ATP [cytosol] + CoA [cytosol] + H+ [periplasm] + Octadecenoate (n-C18:1) [periplasm] => AMP [cytosol] + H+ [cytosol] + Octadecenoyl-CoA (n-C18:1CoA) [cytosol] + Diphosphate [cytosol]. Fatty-acid-CoA ligase (octadecenoate transport via vectoral Co-A coupling), no gene assigned.
- Acetyl-CoA + D-Glucosamine 1-phosphate => N-Acetyl-D-glucosamine 1-phosphate + CoA + H+ in the cytosol. Glucosamine-1-phosphate N-acetyltransferase (EC 2.3.1.157), encoded by WP_041976931.1 or WP_083437572.1.
- N-Acetyl-D-glucosamine 1-phosphate + H+ + UTP => Diphosphate + UDP-N-acetyl-D-glucosamine in the cytosol. UDP-N-acetylglucosamine diphosphorylase (EC 2.7.7.23), encoded by WP_041976931.1 or WP_083437572.1.
- Phosphoenolpyruvate + UDP-N-acetyl-D-glucosamine => Phosphate + UDP-N-acetyl-3-O-(1-carboxyvinyl)-D-glucosamine in the cytosol. UDP-N-acetylglucosamine 1-carboxyvinyltransferase (EC 2.5.1.7), encoded by WP_041978554.1.
- H+ + NADPH + UDP-N-acetyl-3-O-(1-carboxyvinyl)-D-glucosamine => NADP+ + UDP-N-acetylmuramate in the cytosol. UDP-N-acetylenolpyruvoylglucosamine reductase (EC 1.3.1.98), encoded by WP_041975588.1.
- L-Alanine + ATP + UDP-N-acetylmuramate => ADP + H+ + Phosphate + UDP-N-acetylmuramoyl-L-alanine in the cytosol. UDP-N-acetylmuramoyl-L-alanine synthetase (EC 6.3.2.8), encoded by WP_041978675.1.
- ATP + D-Glutamate + UDP-N-acetylmuramoyl-L-alanine => ADP + H+ + Phosphate + UDP-N-acetylmuramoyl-L-alanyl-D-glutamate in the cytosol. UDP-N-acetylmuramoyl-L-alanyl-D-glutamate synthetase (EC 6.3.2.9), encoded by WP_041978673.1.
- Meso-2,6-Diaminoheptanedioate + ATP + UDP-N-acetylmuramoyl-L-alanyl-D-glutamate => ADP + H+ + Phosphate + UDP-N-acetylmuramoyl-L-alanyl-D-gamma-glutamyl-meso-2,6-diaminopimelate in the cytosol. UDP-N-acetylmuramoyl-L-alanyl-D-glutamyl-meso-2,6-diaminopimelate synthetase (EC 6.3.2.13), encoded by WP_099606158.1.
- CTP + D-Glucose 1-phosphate + H+ <=> Diphosphate + CDP-glucose in the cytosol. Alpha-D-glucose cytidylyltransferase (EC 2.7.7.33), encoded by WP_041975607.1.
- CDP-glucose => H2O + CDP-4-dehydro-6-deoxy-D-glucose in the cytosol. CDP glucose 4 6 dehydratase (EC 4.2.1.45), no gene assigned.
- H+ + NADH + CDP-4-dehydro-6-deoxy-D-glucose => H2O + NAD+ + CDP-4-dehydro-3-6-dideoxy-D-glucose in the cytosol. CDP 4 dehydro 6 deoxyglucose reductase, no gene assigned.
- H+ + NADH + CDP-4-dehydro-3-6-dideoxy-D-glucose => NAD+ + CDP-abequose in the cytosol. CDP abequose synthase, no gene assigned.
- CDP-abequose + Undecaprenyl diphosphate galactose-rhamnose-mannose => CDP + H+ + Undecaprenyl diphosphate galactose-rhamnose-mannose-abequose in the cytosol. Abequosyl transferase, no gene assigned.
- Acetyl-CoA + Undecaprenyl diphosphate galactose-rhamnose-mannose-abequose => CoA + Undecaprenyl diphosphate galactose-rhamnose-mannose-abequose-acetyl in the cytosol. O-antigen Acetyl-Transferase, no gene assigned.
- DTTP + D-Glucose 1-phosphate + H+ => DTDPglucose + Diphosphate in the cytosol. Glucose-1-phosphate thymidylyltransferase (EC 2.7.7.24), encoded by WP_041975239.1 or WP_041975557.1 or WP_041975607.1 or WP_041976418.1.
- DTDPglucose => DTDP-4-dehydro-6-deoxy-D-glucose + H2O in the cytosol. DTDPglucose 4,6-dehydratase (EC 4.2.1.46), encoded by WP_041974103.1 or WP_041976925.1 or WP_083437680.1 or WP_099606175.1.
- DTDP-4-dehydro-6-deoxy-D-glucose => DTDP-4-dehydro-6-deoxy-L-mannose in the cytosol. DTDP-4-dehydrorhamnose 3,5-epimerase (EC 5.1.3.13), encoded by WP_041975152.1 or WP_041975252.1.
- D-Glucose 1-phosphate + H+ + UTP => Diphosphate + UDPglucose in the cytosol. UTP-glucose-1-phosphate uridylyltransferase (irreversible) (EC 2.7.7.9), encoded by WP_099606202.1.
- H2O + 2 NAD+ + UDPglucose => 3 H+ + 2 NADH + UDP-D-glucuronate in the cytosol. UDPglucose 6-dehydrogenase (EC 1.1.1.22), encoded by WP_041976706.1 or WP_041977403.1 or WP_041977933.1.
- D-Fructose 6-phosphate + L-Glutamine => D-Glucosamine 6-phosphate + L-Glutamate in the cytosol. Glutamine-fructose-6-phosphate transaminase (EC 2.6.1.16), encoded by WP_041974134.1 or WP_041974438.1.
- D-Glucosamine 1-phosphate <=> D-Glucosamine 6-phosphate in the cytosol. Phosphoglucosamine mutase (EC 5.4.2.10), encoded by WP_041977931.1.
- D-Glutamate <=> L-Glutamate in the cytosol. Glutamate racemase (EC 5.1.1.3), encoded by WP_041977788.1.
- H2O + Undecaprenyl diphosphate => H+ + Phosphate + Undecaprenyl phosphate in the cytosol. Undecaprenyl-diphosphatase, encoded by WP_041977155.1.
- 2 H+ + Undecaprenyl phosphate + UDPgalactose => UMP + Undecaprenyl diphosphate galactose in the cytosol. Undecaprenol-phosphate galactosephosphotransferase, no gene assigned.
- DTDP-L-rhamnose + Undecaprenyl diphosphate galactose => DTDP + H+ + Undecaprenyl diphosphate galactose-rhamnose in the cytosol. Rhamnosyl transferase, no gene assigned.
- GDP-D-mannose + Undecaprenyl diphosphate galactose-rhamnose => GDP + H+ + Undecaprenyl diphosphate galactose-rhamnose-mannose in the cytosol. Mannosyl transferase, no gene assigned.
- Undecaprenyl phosphate + Uridine 5''-diphospho-{beta}-4-deoxy-4-amino-L-arabinose => Undecaprenyl phosphate-4-amino-4-deoxy-L-arabinose + UDP in the cytosol. Undecaprenyl phosphate 4-amino-4-deoxy L-arabinose synthase, encoded by WP_041976645.1 or WP_060635803.1.
- GDP-D-mannose + H2O => GMP + 2 H+ + D-Mannose 1-phosphate in the cytosol. GDP-mannose phyrophosphatase (EC 3.6.1.21), no gene assigned.
- GDP + H+ + D-Mannose 1-phosphate => GDP-D-mannose + Phosphate in the cytosol. Mannose-1-phosphate guanylyltransferase (GDP) (EC 2.7.7.22), encoded by WP_041975239.1.

Genes: WP_041977544.1, WP_083437480.1, WP_041973450.1, WP_041977673.1, WP_041978077.1, WP_041978376.1, WP_060635484.1, WP_041973154.1, WP_041976954.1, WP_041977312.1, WP_041979337.1, WP_041977111.1, WP_041973886.1, WP_041975328.1, WP_041978676.1, WP_041973280.1, WP_041976389.1, WP_041976931.1, WP_083437572.1, WP_041975607.1, WP_041975239.1, WP_041975557.1, WP_041976418.1, WP_099606202.1, WP_041974134.1, WP_041974438.1, WP_041977788.1, WP_041978670.1, WP_041977931.1, WP_041975152.1, WP_041975252.1, WP_041974103.1, WP_041976925.1, WP_083437680.1, WP_099606175.1, WP_099606158.1, WP_041978554.1, WP_041973146.1, WP_083437913.1, WP_041978673.1, WP_041978675.1, WP_041975588.1, WP_041977155.1, WP_041976706.1, WP_041977403.1, WP_041977933.1, WP_060635764.1, WP_041976645.1, WP_060635803.1